Target: Ywhaz
Organism: Mus musculus (translated from human by orthology)
Identifier: P63101
Protein name: 14-3-3 protein zeta/delta

Regulation collected from pathway and interaction resources:
- Raf1 (RAF proto-oncogene serine/threonine-protein kinase) activates Ywhaz [BioGRID, DIP, HINT, HPRD, IntAct, LMPID, Lit-BM-17, PhosphoPoint, SPIKE, Wang; PMID 10611249, 9261098, 7935795, 10887173, 12861023, 14688280, 16306228, 19049963, 20052757, 20679480, 22222486, 22922483, 23808890, 25852190, 32707033, 35271311, 36931259, 37045861, 7559537, 7628630, 7939632, 8085158, 8601312, 9153224, 9632690, 12360521, 11697890, 10620507, 15664191, 16041367, 16093354, 17979178, 17145710]
- Akt1 (RAC-alpha serine/threonine-protein kinase) activates Ywhaz [ACSN, HPRD, HPRD-phos, InnateDB, Kinexus, PhosphoPoint, PhosphoSite, SIGNOR, Wang, dbPTM, iPTMnet, phosphoELM; PMID 10722653, 10949026, 11715018, 11756412, 11923280, 15169778, 15808505, 16697215, 17052453, 17680028, 18372248, 18570873, 18636226, 20138985, 20214616, 20398329, 20832730, 9812896, 11956222, 12861023, 15071501, 16376338, 9705322, 12865427, 15883165]
- Csnk1a1 inhibits (majority of sources) or activates Ywhaz [HPRD, HPRD-phos, Kinexus, PhosphoPoint, PhosphoSite, SIGNOR, SPIKE, Wang, iPTMnet, phosphoELM; PMID 18077418, 18452278, 18691976, 19415658, 19651622, 20068231, 9360956, 16045749, 17081983, 14613942, 15119949, 12062430]
- Mark2 acts on Ywhaz [HINT, HPRD, IntAct, Lit-BM-17, PhosphoPoint, SPIKE; PMID 14676191, 15161933, 15324659, 32707033, 33961781, 35271311, 36931259, 11257119, 16306228, 17145710]
- Tp53 (Cellular tumor antigen p53) acts on Ywhaz [ACSN, DOMINO, HINT, HPRD, IntAct, SPIKE; PMID 20066118, 20182602, 20457558, 21340684, 6396087, 16376338, 22653443, 35271311, 9620776, 16713569]
- Ywhae (14-3-3 protein epsilon) activates Ywhaz [DOMINO, HINT, HPRD, IntAct, Lit-BM-17, SPIKE, Wang; PMID 16376338, 26496610, 33961781, 35271311, 36931259, 21988832, 17979178, 19766566, 20618440, 20936779]
- Calm1 (Calmodulin-1) acts on Ywhaz [ACSN, SPIKE; PMID 11796223, 14741051, 15036616, 17593948, 18235236, 19136967, 19608982, 2550447, 15161933]
- Egfr (Epidermal growth factor receptor) acts on Ywhaz [DOMINO, HINT, HPRD, IntAct, Lit-BM-17, PhosphoPoint, SPIKE; PMID 15225635, 15657067, 24658140, 25402006, 15389569, 31980649, 19531499, 23956138, 17145710]
- Mapk8 inhibits Ywhaz [ACSN, HPRD, HPRD-phos, Kinexus, PhosphoNetworks, PhosphoSite, SIGNOR, SPIKE, dbPTM, iPTMnet, phosphoELM; PMID 15071501, 15696159, 11956222, 7890696, 18559254, 21081103, 25862939, 18985696, 19788416]
- Igf1r activates Ywhaz [ACSN, HPRD, PhosphoPoint; PMID 10826997, 12175651, 12444011, 12767520, 16931767, 19030972, 21540285, 9581554]
- Pak4 (Serine/threonine-protein kinase PAK 4) acts on Ywhaz [DOMINO, HINT, HPRD, IntAct, PhosphoPoint, SPIKE; PMID 15324660, 15161933, 17353931, 29100370, 32707033, 33961781, 35271311, 17145710]
- Xpo1 (Exportin-1) acts on Ywhaz [ACSN, HINT, SPIKE; PMID 10611249, 11313479, 11980723, 12529437, 14664696, 18636226, 15161933, 26496610]
- Map3k5 (Mitogen-activated protein kinase kinase kinase 5) acts on Ywhaz [BioGRID, HINT, HPRD, IntAct, LMPID, Lit-BM-17, PhosphoPoint, SPIKE; PMID 10411906, 15023544, 16449798, 25852190, 35271311, 11336675, 17145710]
- Prkaca (cAMP-dependent protein kinase catalytic subunit alpha) inhibits (majority of sources) or activates Ywhaz [DOMINO, HINT, HPRD, Kinexus, PhosphoPoint, PhosphoSite, SIGNOR, SPIKE, Wang, iPTMnet, phosphoELM; PMID 16376338, 35271311, 12861023, 11956222, 19451227, 29109150]
- Bcr (Breakpoint cluster region protein) acts on Ywhaz [HINT, HPRD, Kinexus, PhosphoPoint, PhosphoSite, SIGNOR, iPTMnet, phosphoELM; PMID 35271311, 36931259, 16045749, 7939633, 9360956]
- Map3k2 acts on Ywhaz [HINT, HPRD, PhosphoPoint; PMID 26496610, 32707033, 33961781, 35271311, 9452471]
- Map3k3 (Mitogen-activated protein kinase kinase kinase 3) acts on Ywhaz [CancerCellMap, HINT, HPRD, IntAct, NetPath, PhosphoPoint, SPIKE, Wang; PMID 14743216, 33961781, 35271311, 36931259, 17145710]
- Ywhaq (14-3-3 protein theta) activates Ywhaz [HINT, InnateDB, Wang; PMID 26496610, 33961781, 35271311, 36931259, 21827211]
- Abl1 (Tyrosine-protein kinase ABL1) acts on Ywhaz [HINT, HPRD, IntAct, PhosphoPoint, SPIKE; PMID 15696159, 25852190, 35271311, 17145710]
- Cdk16 (Cyclin-dependent kinase 16) acts on Ywhaz [HINT, HPRD, IntAct, Lit-BM-17, PhosphoPoint; PMID 12154078, 25852190, 35271311, 9197417]
- Mapkapk2 (MAP kinase-activated protein kinase 2) inhibits (majority of sources) or activates Ywhaz [HPRD, HPRD-phos, Kinexus, PhosphoPoint, PhosphoSite, RLIMS-P, SIGNOR, Wang, iPTMnet, phosphoELM; PMID 12861023, 11956222, 16376338, 9705322]
- Sdk1 (Protein sidekick-1) acts on Ywhaz [PhosphoSite; PMID 11956222, 12861023, 16376338, 9705322]
- Ywhab (14-3-3 protein beta/alpha) activates Ywhaz [HINT, Wang; PMID 24255178, 26496610, 33961781, 35271311]
- Ywhag (14-3-3 protein gamma) activates Ywhaz [HINT, Wang; PMID 26496610, 33961781, 35271311, 36931259]
- Ywhah (14-3-3 protein eta) activates Ywhaz [HINT, Wang; PMID 26496610, 33961781, 35271311, 36931259]
- Prkci (Protein kinase C iota type) acts on Ywhaz [HINT, HPRD, PhosphoPoint, SPIKE; PMID 12893243, 14676191, 17145710]
- Sfn (14-3-3 protein sigma) activates Ywhaz [HINT, InnateDB, IntAct, SPIKE, Wang; PMID 15161933, 33961781, 23840115]
- Stk25 (Serine/threonine-protein kinase 25) acts on Ywhaz [HPRD, PhosphoPoint, PhosphoSite, REACH, SPIKE, iPTMnet, phosphoELM; PMID 15037601, 21081103, 17145710]
- Limk1 (LIM domain kinase 1) acts on Ywhaz [HINT, HPRD, Lit-BM-17, PhosphoPoint; PMID 12323073, 12361576]
- Mapk9 (Mitogen-activated protein kinase 9) inhibits Ywhaz [ACSN, NetworKIN, SIGNOR, iPTMnet; PMID 15071501, 17570479]
- Mark4 (MAP/microtubule affinity-regulating kinase 4) acts on Ywhaz [HPRD, PhosphoPoint, SPIKE; PMID 14676191, 17145710]
- Prkca activates Ywhaz [HPRD, PhosphoPoint, SPIKE, Wang; PMID 11950841, 16713569]
- Prkcd (Protein kinase C delta type) inhibits Ywhaz [HPRD, HPRD-phos, Kinexus, PhosphoSite, SIGNOR, iPTMnet, phosphoELM; PMID 9705322, 12861023]
- Csnk1e activates Ywhaz [NetworKIN, Wang; PMID 17570479]
- Pim1 (Serine/threonine-protein kinase pim-1) activates Ywhaz [SIGNOR; PMID 34697370]
- Stk38 (Serine/threonine-protein kinase 38) acts on Ywhaz [DOMINO, HPRD, PhosphoPoint, SPIKE; PMID 15324660]
- Tlk2 (Serine/threonine-protein kinase tousled-like 2) acts on Ywhaz [HPRD, PhosphoPoint; PMID 10455159]
- Signalling regulators without a cited paper, each activates Ywhaz: Csnk1d, Csnk1g1, Csnk1g2, Csnk1g3, Hras, Kras, Lyn, Mapk11, Mapk14, Nras, Ppp2ca, Ppp2r1a, Ppp2r2a, Yes1 [Wang]; Nek3 [PhosphoNetworks, Wang]
- Signalling regulators without a cited paper, each acts on Ywhaz: Map3k1 [PhosphoPoint]; Pdk1, Prkx [HPRD, PhosphoSite, phosphoELM]
- Signalling regulators without a cited paper, each inhibits Ywhaz: Mapk1, Mapk3, Pin1, Pin1rt1, Ppp2r2b [Wang]
- Phosphorylation at Ser58 by Akt1 [HPRD, KEA, PhosphoSite, SIGNOR, dbPTM, phosphoELM; PMID 11956222, 12861023, 16376338, 9705322, 12865427, 15883165]; Mapkapk2 [HPRD, KEA, PhosphoSite, RLIMS-P, SIGNOR, phosphoELM; PMID 12861023, 11956222, 16376338, 9705322]; Sdk1 [KEA; PMID 11956222, 12861023, 16376338, 9705322]; Prkcd [HPRD, KEA, PhosphoSite, SIGNOR, phosphoELM; PMID 9705322, 12861023]; Prkaca [HPRD, KEA, PhosphoSite, SIGNOR, phosphoELM; PMID 12861023, 16376338]; Stk25 [HPRD, KEA, PhosphoSite, REACH, phosphoELM; PMID 15037601, 21081103]; Prkx [HPRD, PhosphoSite, phosphoELM]; Pdk1 [HPRD, PhosphoSite, phosphoELM]
- Phosphorylation at Ser64 by Pim1 [SIGNOR; PMID 34697370]
- Phosphorylation at Tyr179 by Src [PhosphoSite]
- Phosphorylation at Ser184 by Mapk8 [HPRD, KEA, PhosphoNetworks, PhosphoSite, SIGNOR, dbPTM, phosphoELM; PMID 15696159, 11956222, 15071501, 7890696]; Akt1 [HPRD, KEA, PhosphoSite, phosphoELM; PMID 11956222, 15071501]; Mapk9 [KEA, SIGNOR; PMID 17570479, 15071501]; Mapk10 [SIGNOR; PMID 15071501]
- Phosphorylation at Thr232 by Csnk1a1 [HPRD, KEA, PhosphoSite, SIGNOR, phosphoELM; PMID 18077418, 18452278, 18691976, 19415658, 19651622, 20068231, 9360956, 16045749, 17081983]; Bcr [HPRD, KEA, PhosphoSite, SIGNOR, phosphoELM; PMID 9360956, 16045749]; Csnk1a1 [SIGNOR; PMID 9360956]
- Binding partners, no direction known: 5031439G07Rik [HINT, HPRD, IntAct, SPIKE; PMID 17353931, 33961781, 35271311, 15324660, 17145710]; Aanat [HINT, HPRD, Lit-BM-17; PMID 11336675, 11427721, 8024705, 15644438]; Adam22 [DOMINO, HINT, HPRD, IntAct, LMPID, Lit-BM-17, SPIKE; PMID 12589811, 16868027]; Akap13 [HINT, HPRD, IntAct, SPIKE; PMID 15161933, 33961781, 35271311, 15229649]; Akt1s1 [HINT, InnateDB, SPIKE; PMID 15161933, 35271311]; Apc [HINT, SPIKE; PMID 15161933, 35271311]; App [HINT, InnateDB, SPIKE; PMID 16049941, 21832049, 17145710]; Arhgap21 [HINT, IntAct, SPIKE; PMID 15161933, 33961781, 35271311, 36931259]; Arhgef16 [HINT, IntAct, SPIKE; PMID 15161933, 33961781]; Atl2 [HINT, SPIKE; PMID 15161933, 35271311]; Atp5f1a [DOMINO, HINT, HPRD, IntAct, SPIKE; PMID 15324660, 15161933]; Atxn1 [DOMINO, HINT, HPRD, InnateDB, IntAct, LMPID, Lit-BM-17, SPIKE; PMID 12757707, 20037628, 35271311, 32814053, 16713569]; Bad [BioGRID, HINT, HPRD, IntAct, Lit-BM-17, SPIKE, Wang; PMID 21076048, 11410287, 11526496, 11697890, 19667065, 33961781, 36931259, 21988832, 23397142, 19427857, 25770209, 20936779]; Baiap2 [HINT, IntAct; PMID 19933840, 33961781, 35271311, 36931259]; Bcar1 [HINT, HPRD; PMID 10026197, 35271311]; Cad [HINT, SPIKE; PMID 15161933, 35271311]; Cbl [HINT, HPRD, IntAct, Lit-BM-17; PMID 35271311, 36931259, 9367879, 11697890, 20618440, 9632690]; Cby1 [HINT, IntAct; PMID 18573912, 19940019, 25909186, 33961781]; Cdc25a [HINT, HPRD, IntAct, Lit-BM-17, SPIKE; PMID 11912208, 15161933, 35271311]; Cdc25b [DOMINO, HINT, HPRD, IntAct, LMPID, Lit-BM-17, MPPI, SPIKE, Wang; PMID 12764136, 10713667, 12766774, 15629715, 16672277, 26496610, 33961781, 35271311, 17292828, 8601312]; Cdc25c [HINT, HPRD, IntAct, SPIKE, Wang; PMID 15161933, 27880917, 29039919, 35271311, 10864927]; Cdk17 [HINT, HPRD, IntAct, SPIKE; PMID 15161933, 33961781, 35271311, 36931259]; Cdk18 [HINT, IntAct; PMID 15161933, 33961781, 35271311, 36931259]; Cep170 [HINT, IntAct, SPIKE; PMID 15161933, 36931259]; Cfl1 [DOMINO, HINT, HPRD, IntAct, SPIKE; PMID 12361576, 15161933, 12323073, 17145710]; Cgn [HINT, IntAct, SPIKE; PMID 15161933, 33961781, 35271311]; Cgnl1 [SPIKE; PMID 20936779]; Chaf1a [HINT, Lit-BM-17, SPIKE; PMID 35271311, 20936779, 21209461]; Cops5 [Lit-BM-17, SPIKE; PMID 20936779, 21145461]; Crtc2 [HINT, HPRD; PMID 33961781, 35271311, 36931259, 16306228]
- Binding partners, no direction known: Csf2rb [HPRD, LMPID, NetPath, SPIKE; PMID 10477722, 8278375]; Csf2rb2 [HPRD, LMPID, NetPath, SPIKE; PMID 10477722, 8278375]; D5Ertd579e [SPIKE; PMID 20936779]; Dcp1a [HINT, SPIKE; PMID 15161933, 35271311]; Dennd4a [HINT, IntAct, SPIKE; PMID 15161933, 33961781, 35271311, 36931259]; Dffa [DOMINO, HINT, HPRD, SPIKE; PMID 15324660, 17353931, 17145710]; Dnmt1 [HINT, SPIKE; PMID 15161933, 35271311]; Dync1h1 [HINT, SPIKE; PMID 15161933, 35271311]; Edc3 [HINT, IntAct, SPIKE; PMID 15161933, 17353931, 35271311, 17145710]; Eef1a1 [HINT, SPIKE; PMID 15161933, 17361185]; Eif3a [HINT, Lit-BM-17, SPIKE; PMID 15161933, 20936779]; Eif4a3 [DOMINO, SPIKE; PMID 15324660]; Eif4e2 [HINT, SPIKE; PMID 15161933, 35271311]; Eif4g1 [HINT, SPIKE; PMID 15161933, 17361185]; Eno1 [DOMINO, HINT, HPRD, IntAct, Lit-BM-17, SPIKE; PMID 15324660, 15161933, 23414517]; Entrep1 [HINT, IntAct; PMID 33961781, 34927784]; Epb41l2 [SPIKE; PMID 20936779]; Epb41l3 [DOMINO, HINT, HPRD, IntAct, SPIKE; PMID 15324660, 16368544, 17353931, 33961781, 17145710]; Esyt1 [HINT, SPIKE; PMID 15161933, 35271311]; Exo1 [HINT, Lit-BM-17; PMID 21533173, 22222486, 35271311]; Fam13b [SPIKE; PMID 20936779]; Fam53b [HINT, IntAct; PMID 33961781, 35271311]; Fam53c [HINT, SPIKE; PMID 33961781, 35271311, 36931259, 20936779]; Fhod1 [SPIKE; PMID 20936779]; Foxo1 [HINT, HPRD, InnateDB, IntAct, SPIKE, Wang; PMID 11237865, 33961781, 35271311, 36931259]; Foxo3 [BioGRID, DOMINO, HINT, HPRD, IntAct, LMPID, SPIKE; PMID 10102273, 25271362, 11864996, 33961781, 35271311]; Foxo4 [HPRD, InnateDB, LMPID; PMID 16114898, 14690436]; Fscn1 [HINT, SPIKE; PMID 15161933, 20603015]; Gabarapl2 [HINT, Lit-BM-17; PMID 20562859, 21900206]; Gapvd1 [HINT, SPIKE; PMID 15161933, 35271311]
- Binding partners, no direction known: Gch1 [InnateDB, IntAct, Lit-BM-17; PMID 21988832]; Gigyf2 [HINT, SPIKE; PMID 15161933, 35271311]; Gp1ba [BioGRID, HINT, HPRD, Lit-BM-17; PMID 22754302, 10627461, 10887121, 18299448, 19558434, 8631758, 9454760, 9425086]; Gp1bb [BioGRID, HINT, HPRD, Lit-BM-17; PMID 8034572, 10627461, 9454760, 9425086]; Gpsm3 [HINT, HuRI, IntAct; PMID 33961781, 32296183]; H3c1; H3c8; H3c10; H3c11 [HINT, IntAct, Lit-BM-17; PMID 16246723, 19766566, 25330109, 18418070]; H3c2; H3c3; H3c4; H3c6; H3c7; H3c13; H3c14; H3c15 [HINT, IntAct, Lit-BM-17; PMID 16246723, 19766566, 25330109, 18418070]; Hdac4 [HINT, HPRD, IntAct, Lit-BM-17, SPIKE; PMID 11504882, 15161933, 15964851, 23752268, 33961781, 35271311, 11486037]; Hdac5 [HINT, IntAct, SPIKE; PMID 15161933, 23752268, 33961781, 35271311]; Hdac7 [HINT, IntAct, SPIKE; PMID 15161933, 20224040, 23752268, 33961781]; Hdac9 [SPIKE; PMID 20936779]; Hivep2 [HINT, SPIKE; PMID 33961781, 20936779]; Hnrnpd [InnateDB, SPIKE; PMID 26318153, 17145710]; Hsp90aa1 [HINT, SPIKE; PMID 15161933, 31273033]; Hspa1a [DOMINO, HPRD, SPIKE; PMID 15324660]; Hspa1b [DOMINO, HPRD, SPIKE; PMID 15324660]; Il9r [DOMINO, HPRD, IntAct, Lit-BM-17, SPIKE; PMID 10642536]; Iqgap1 [HINT, InnateDB, SPIKE; PMID 15161933, 16161933]; Irs1 [HPRD, LMPID; PMID 9312143]; Irs2 [HINT, HPRD, IntAct, SPIKE; PMID 15161933, 26496610, 33961781, 36931259, 9312143]; Itprid2 [Lit-BM-17, SPIKE; PMID 20936779, 21988832]; Kcnk3 [HINT, HPRD; PMID 12433946, 16420525]; Kif1c [HINT, HPRD, IntAct; PMID 35271311, 36931259, 10559254, 21988832]; Kif5b [DOMINO, HINT, HPRD, IntAct, SPIKE; PMID 15324660, 15161933, 17353931, 33961781, 35271311, 17145710]; Klc1 [HINT, IntAct, SPIKE; PMID 17353931, 33961781, 35271311, 36931259, 17145710]; Klc2 [DOMINO, HINT, HPRD, IntAct, SPIKE; PMID 15324660, 15161933, 33961781, 35271311, 36931259]; Klc3 [HINT, IntAct, SPIKE; PMID 15161933, 33961781, 35271311]; Klc4 [DOMINO, HINT, HPRD, IntAct, SPIKE; PMID 15324660, 17353931, 33961781, 35271311, 36931259, 17145710]; Krt18 [HINT, HPRD, IntAct, SPIKE; PMID 15314064, 19357195, 11917136, 9524113]; Larp1 [DOMINO, HINT, HPRD, IntAct, SPIKE; PMID 15324660, 15161933, 17353931, 35271311, 36931259, 17145710]
- Binding partners, no direction known: Lcp2 [HINT, NetPath, SPIKE; PMID 17353368]; Lima1 [HINT, SPIKE; PMID 15161933, 36931259]; Lrpprc [HINT, SPIKE; PMID 15161933, 36931259]; Lrrk2 [HINT, IntAct, Lit-BM-17; PMID 20642453, 23075850, 24351927, 24510904, 24947832]; Madd [HINT, Lit-BM-17, SPIKE; PMID 16959763, 20936779]; Map2k5 [SPIKE; PMID 20936779]; Map3k20 [HINT, InnateDB, IntAct, Lit-BM-17; PMID 33961781, 35271311, 36931259, 21988832]; Map3k4 [SPIKE; PMID 20936779]; Mark3 [HINT, HPRD, IntAct, Lit-BM-17, SPIKE; PMID 14676191, 15161933, 16306228, 16959763, 25852190, 32707033, 33961781, 35271311, 36931259, 16968750, 20642453, 26496610, 17145710]; Mdm4 [HPRD, LMPID, SPIKE; PMID 16511560, 16227609, 16943424]; Mef2c [SPIKE; PMID 20936779]; Mphosph9 [HINT, SPIKE; PMID 35271311, 20936779]; Msl2 [SPIKE; PMID 20936779]; Mtor [HINT, InnateDB, IntAct, SPIKE; PMID 15161933, 35271311]; Mycbp2 [HINT, IntAct, SPIKE; PMID 15161933, 26496610, 35271311]; Myh9 [Lit-BM-17, SPIKE; PMID 20618440, 20936779]; Nckap1 [HINT, SPIKE; PMID 17353931, 35271311, 17145710]; Nedd4l [HINT, Lit-BM-17, SPIKE; PMID 35271311, 15161933, 20936779]; Nolc1 [HINT, SPIKE; PMID 15161933, 17353931, 17145710]; Pabpc4 [HINT, SPIKE; PMID 15161933, 17353931, 17145710]; Pacs2 [HINT, IntAct; PMID 19481529, 33961781]; Pak1 [SPIKE; PMID 20936779]; Pank2 [HINT, SPIKE; PMID 15161933, 35271311]; Pard3 [HINT, HPRD, IntAct, SPIKE; PMID 14676191, 15161933, 33961781, 35271311, 36931259, 17145710]; Pard6a [HPRD, SPIKE; PMID 14676191, 17145710]; Pard6b [HPRD, SPIKE; PMID 14676191, 17145710]; Pcm1 [HINT, SPIKE; PMID 15161933, 26616734, 36931259]; Pfkfb2 [HINT, HPRD, IntAct, SPIKE; PMID 15161933, 33961781, 35271311, 36931259, 12853467]; Pik3c2b [HINT, IntAct, SPIKE; PMID 15161933, 33961781, 35271311]; Pkp2 [HINT, IntAct; PMID 12941695, 35271311]
- Binding partners, no direction known: Ppfibp1 [HINT, IntAct, SPIKE; PMID 15161933, 35271311, 36931259]; Ppp1r3d [HINT, HuRI, IntAct, SPIKE; PMID 17353931, 32296183, 17145710]; Prkce [HINT, InnateDB, IntAct, LMPID, Lit-BM-17; PMID 12893243, 19662078, 8601312, 11950841]; Prkd1 [HINT, InnateDB; PMID 12893243, 35271311]; Prlr [DOMINO, HPRD, LMPID, SPIKE; PMID 12819209]; Prmt5 [DOMINO, HINT, IntAct, Lit-BM-17, SPIKE; PMID 15324660, 23455924]; Ptpn13 [HINT, HPRD; PMID 35271311, 36931259, 7536343]; Ptpn3 [HINT, IntAct, SPIKE; PMID 15161933, 27880917, 28330616, 33961781, 35271311]; Rai14 [HINT, IntAct, SPIKE; PMID 15161933, 17353931, 33961781, 35271311, 17145710]; Ralgps2 [DOMINO, HINT, HPRD, IntAct, SPIKE; PMID 15324660, 17353931, 33961781, 35271311, 36931259, 17145710]; Rap1gap2 [SPIKE; PMID 20936779]; Rasal3 [SPIKE; PMID 20936779]; Rem1 [HPRD, Lit-BM-17; PMID 10441394]; Rictor [HINT, IntAct; PMID 19720745, 33961781, 35271311]; Rin1 [DOMINO, HINT, HPRD, SPIKE; PMID 9144171, 33961781]; Rmdn3 [HINT, SPIKE; PMID 35271311, 20936779]; Rnd3 [HINT, IntAct, LMPID, Lit-BM-17; PMID 23622247]; Rptor [HINT, InnateDB; PMID 18439900, 35271311]; Samd4b [HINT, IntAct, SPIKE; PMID 15161933, 15324660, 17353931, 35271311, 17145710]; Sh3bp4 [HINT, IntAct, SPIKE; PMID 15161933, 35271311]; Sh3bp5l [HINT, IntAct, SPIKE; PMID 15161933, 33961781]; Sik1 [HINT, HPRD, IntAct, SPIKE, Wang; PMID 16306228, 32707033, 17145710]; Sik3 [HINT, HPRD, IntAct, Wang; PMID 16306228, 35271311, 36931259]; Simc1 [SPIKE; PMID 20936779]; Sipa1l3 [HINT, IntAct, SPIKE; PMID 15161933, 33961781, 35271311]; Srgap1 [HINT, IntAct, SPIKE; PMID 15161933, 33961781, 35271311]; Srgap2 [HINT, IntAct, SPIKE; PMID 15161933, 33961781, 35271311, 36931259]; Stk11 [HINT, IntAct; PMID 22575644, 28368277]; Synpo [SPIKE; PMID 20936779]; Synpo2 [SPIKE; PMID 20936779]
- Binding partners, no direction known: Tbc1d4 [HINT, InnateDB, IntAct, SPIKE; PMID 15161933, 33961781, 35271311]; Tbxa2r [HPRD, Lit-BM-17; PMID 16413928]; Th [HINT, HPRD, Lit-BM-17; PMID 18181650, 19801645, 34031189, 11359875]; Tnfaip3 [HINT, HPRD, Lit-BM-17, SPIKE; PMID 8702721, 9299557, 20936779, 21988832]; Tra2b [DOMINO, HINT, HPRD, SPIKE; PMID 15324660, 17353931, 17145710]; Trim21 [DOMINO, HINT, HPRD, SPIKE; PMID 15324660, 29673441]; Trp53bp2 [HINT, IntAct, SPIKE; PMID 15161933, 26496610, 36931259]; Tsc1 [HINT, HPRD, InnateDB, SPIKE; PMID 12176984, 35271311, 16713569]; Tsc2 [BioGRID, DOMINO, HINT, HPRD, InnateDB, IntAct, Lit-BM-17, SPIKE; PMID 22001647, 12438239, 12176984, 12468542, 15161933, 16636147, 35271311, 12364343, 20618440]; Tuba1a [DOMINO, HINT, SPIKE; PMID 15324660, 27291054]; Tuba1b [DOMINO, HINT, SPIKE; PMID 15324660, 27291054]; Tubb5 [DOMINO, HPRD, InnateDB, SPIKE; PMID 15324660]; Ubb [DOMINO, InnateDB; PMID 15324660, 24816145]; Ubc [DOMINO, HPRD, SPIKE; PMID 15324660]; Usp8 [DOMINO, HINT, IntAct, SPIKE; PMID 15324660, 15161933, 17353931, 29473952, 33961781, 35271311, 17145710]; Vcp [HINT, IntAct, Lit-BM-17, SPIKE; PMID 15161933, 21988832, 23383273]; Vim [HINT, HPRD, IntAct, SPIKE; PMID 10887173, 15161933, 36931259, 16713569]; Virma [HINT, SPIKE; PMID 15161933, 35271311]; Wdr77 [DOMINO, SPIKE; PMID 15324660]; Wee1 [HINT, HPRD, IntAct, Lit-BM-17, SPIKE; PMID 15161933, 35271311, 36931259]; Wnk1 [HINT, IntAct, SPIKE; PMID 35271311, 20936779]; Wnk2 [HINT, SPIKE; PMID 35271311, 20936779]; Wtap [HINT, SPIKE; PMID 15161933, 35271311]; Wwc2 [HINT, SPIKE; PMID 15161933, 35271311]; Wwtr1 [HINT, Lit-BM-17, SPIKE; PMID 11118213, 20936779]; Xrcc6 [HPRD, SPIKE; PMID 16169070]; Yap1 [BioGRID, HINT, IntAct, Lit-BM-17, SPIKE; PMID 29069755, 15161933, 24255178, 25670079, 26578655, 33961781]; Ywhaz [BioGRID, DOMINO, HINT, HPRD, Lit-BM-17, NetPath; PMID 20384366, 37122473, 16376338, 10488331, 10887173, 11336675, 12861023, 16246723, 17235285, 19647741, 19662078, 20679480, 21908710, 22450747, 22922483, 23622247, 23808890, 24504455, 25909186, 26644359, 26888287, 27596722, 28368277, 29028171, 29039919, 29408703, 29473952, 29649512, 29924885, 31581174, 31988522, 32180932, 32970425, 33556406, 33744286, 35078985, 35781025, 36484727, 9454760, 20618440, 20936779, 10477722]; Zfp839 [SPIKE; PMID 20936779]